Plekhg2
Organism: Mus musculus (translated from human by orthology)
Identifier: D3Z5N8

Regulation collected from pathway and interaction resources:
1. Abl1 (Tyrosine-protein kinase ABL1) acts on Plekhg2 [PhosphoSite, REACH, Sparser, iPTMnet; PMID 24378532]
2. Src (Proto-oncogene tyrosine-protein kinase Src) activates Plekhg2 [PhosphoSite, RLIMS-P, SIGNOR, Sparser, iPTMnet; PMID 24378532]
3. Ar (Androgen receptor) regulates transcription of Plekhg2 [HTRIdb; PMID 20610535]
4. Nr1i2 (Nuclear receptor subfamily 1 group I member 2) induces transcription of Plekhg2 [HTRI, HTRIdb, DoRothEA confidence D; PMID 19129222]
5. Binding partners, no direction known: App [HINT, InnateDB; PMID 21244100, 21832049]; Cdc42 [BioGRID, HPRD; PMID 11839748]